Pathway: Novobiocin biosynthesis - Comamonas odontotermitis
KEGG pathway codo00401
Organism: Comamonas odontotermitis (Prokaryotes > Bacteria > Betaproteobacteria > Comamonas)
The steps and any description are KEGG's general ones. This genome's genes are matched to them by orthology.
Class: Metabolism > Biosynthesis of other secondary metabolites

Reactions
  L-Tyrosine <=> 3-(4-Hydroxyphenyl)pyruvate. L-Tyrosine + 2-Oxoglutarate <=> 3-(4-Hydroxyphenyl)pyruvate + L-Glutamate (R00734, EC 2.6.1.57, 2.6.1.9). Catalysed by histidinol-phosphate aminotransferase: LAD35_08135, LAD35_15480, hisC (LAD35_17315); aromatic-amino-acid transaminase: LAD35_09445.
  Prephenate => 3-(4-Hydroxyphenyl)pyruvate. Prephenate + NAD+ <=> 3-(4-Hydroxyphenyl)pyruvate + CO2 + NADH + H+ (R01728, EC 1.3.1.12). Catalysed by prephenate dehydrogenase: LAD35_13720.
